Glycosylphosphatidylinositol-anchor biosynthesis in Kluyveromyces lactis NRRL Y-1140

Class: Glycolipid biosynthesis. Proteins placed by automatic annotation (unreviewed entries).

Member: phosphatidylinositol N-acetylglucosaminyltransferase (EC 2.4.1.198). Genes: KLLA0_B01133g (Q6CWV8)
  a 1,2-diacyl-sn-glycero-3-phospho-(1D-myo-inositol) + UDP-N-acetyl-alpha-D-glucosamine = a 6-(N-acetyl-alpha-D-glucosaminyl)-1-(1,2-diacyl-sn-glycero-3-phospho)-1D-myo-inositol + UDP + H(+) [RHEA:14789]
Other members. Genes: KLLA0_E23475g (Q6CM28), KLLA0_E17051g (Q6CMX1), KLLA0_E08493g (Q6CP07), KLLA0_E04907g (Q6CPH2), KLLA0_D01430g (Q6CSF7), KLLA0_C17534g (Q6CSV6), KLLA0_C09713g (Q6CTV8), KLLA0_B01045g (Q6CWW2)
